Pathway: Selenocompound metabolism - Cyanobacterium sp. HL-69
KEGG pathway cyl00450
Organism: Cyanobacterium sp. HL-69 (Prokaryotes > Bacteria > Cyanobacteriota > Cyanobacterium)
Derived from the reference map by orthology, which does not show that the pathway is active here.
Class: Metabolism > Metabolism of other amino acids

## Reactions
- L-Selenocysteine => L-Alanine + Hydrogen selenide. L-Selenocysteine + Reduced acceptor <=> Hydrogen selenide + L-Alanine + Acceptor (R03599, EC 4.4.1.16). Catalysed by cysteine desulfurase / selenocysteine lyase: sufS (AA637_06895).
- Selenate => Adenylyl selenate. ATP + Selenate <=> Diphosphate + Adenylyl selenate (R04929, EC 2.7.7.4). Catalysed by sulfate adenylyltransferase: sat_cysC (AA637_07375).
- Selenohomocysteine => L-Selenomethionine. Selenohomocysteine + 5-Methyltetrahydropteroyltri-L-glutamate <=> L-Selenomethionine + Tetrahydropteroyltri-L-glutamate (R09365, EC 2.1.1.13, 2.1.1.14). Catalysed by 5-methyltetrahydrofolate--homocysteine methyltransferase: metH (AA637_00045); 5-methyltetrahydropteroyltriglutamate--homocysteine methyltransferase: metE (AA637_04865).
- L-Selenomethionine => Selenomethionyl-tRNA(Met). ATP + L-Selenomethionine + tRNA(Met) <=> AMP + Diphosphate + Selenomethionyl-tRNA(Met) (R04773, EC 6.1.1.10). Catalysed by methionyl-tRNA synthetase: metG (AA637_07430).
- Selenite => Hydrogen selenide. Hydrogen selenide + 3 NADP+ + 3 H2O <=> Selenite + 3 NADPH + 5 H+ (R03596, EC 1.8.1.9). Catalysed by thioredoxin reductase (NADPH): trxB (AA637_02100).
- Methylselenic acid => Methaneselenol. 2 NADPH + 2 H+ + Methylselenic acid <=> 2 NADP+ + 2 H2O + Methaneselenol (R09372, EC 1.8.1.9). Catalysed by thioredoxin reductase (NADPH): trxB.
